Organism: Helianthus annuus
Source: MapMan bin assignment (PLAZA 5.0)

Genes assigned to this bin (2):
- HanXRQChr12g0363731
- HanXRQChr16g0509701

MapMan bin: Cell cycle organisation > organelle division > plastid division > peptidoglycan system > UDP-N-acetylmuramic acid pentapeptide formation > D-alanine:D-alanine ligase (DDL)
Identifier: 13.6.1.8.2.5
Parent bin: Cell cycle organisation > organelle division > plastid division > peptidoglycan system > UDP-N-acetylmuramic acid pentapeptide formation
